Organism: Mus musculus
Source: Rat Genome Database disease ontology annotations
Evidence codes: ISO sequence orthology

Genes annotated directly (1):
- Col2a1 (collagen, type II, alpha 1): ISO from OMIM; ISO from ClinVar PMID:12429249

Disease: spondyloperipheral dysplasia
An osteochondrodysplasia characterized by platyspondyly, brachydactyly type E changes, bilateral short ulnae, and mild short stature that has material basis in heterozygous mutation in the COL2A1 gene on chromosome 12q13.11.
Identifier: DOID:0112195
Synonyms: familial spondyloepiphyseal dysplasia; spondyloperipheral dysplasia, short ulna; spondyloperipheral dysplasia-short ulna syndrome; spondyloperipheral dysplasia with short ulna
Parent terms: is a autosomal dominant disease; is a osteochondrodysplasia
